Organism: Apilactobacillus kunkeei. Proteins placed by automatic annotation (unreviewed entries).

Sub-pathway: L-homoserine from L-aspartate
Step 1 of 3: aspartate kinase (EC 2.7.2.4). Genes: RZ71_01740 (A0A0N0UV00)
  L-aspartate + ATP = 4-phospho-L-aspartate + ADP [RHEA:23776]
Step 2 of 3: aspartate-semialdehyde dehydrogenase (EC 1.2.1.11). Genes: asd (RZ71_01670, A0A0N0UV09)
  L-aspartate 4-semialdehyde + phosphate + NADP(+) = 4-phospho-L-aspartate + NADPH + H(+) [RHEA:24284]
Step 3 of 3: homoserine dehydrogenase (EC 1.1.1.3). Genes: hom (RZ71_03540, A0A0M9DB81), hom (RZ71_04390, A0A0M9DCD2)
  L-homoserine + NADP(+) = L-aspartate 4-semialdehyde + NADPH + H(+) [RHEA:15761]

Sub-pathway: L-methionine from L-homocysteine (MetE route)
Step 1 of 1: 5-methyltetrahydropteroyltriglutamate--homocysteine S-methyltransferase (EC 2.1.1.14). Genes: metE (RZ71_04430, A0A0M9DCA0)
  5-methyltetrahydropteroyltri-L-glutamate + L-homocysteine = tetrahydropteroyltri-L-glutamate + L-methionine [RHEA:21196]

Sub-pathway: O-acetyl-L-homoserine from L-homoserine
Step 1 of 1: homoserine O-acetyltransferase (EC 2.3.1.31). Genes: metAA (RZ71_04420, A0A0M9DBC4)
  L-homoserine + acetyl-CoA = O-acetyl-L-homoserine + CoA [RHEA:13701]

Pathway: L-methionine biosynthesis via de novo pathway (amino-acid biosynthesis) in Apilactobacillus kunkeei.
